A KEGG organism pathway
Organism: Knoellia sp. S7-12 (Prokaryotes > Bacteria > Actinomycetota > Knoellia)
Derived from the reference map by orthology, which does not show that the pathway is active here.
Only part of this genome's gene assignments is listed here.

Reactions:
Chorismate <=> Isochorismate (R01717, EC 5.4.4.2). Catalysed by menaquinone-specific isochorismate synthase: V6K52_04640.

The pathway described above: Biosynthesis of siderophore group nonribosomal peptides - Knoellia sp. S7-12
KEGG pathway kno01053
Class: Metabolism > Metabolism of terpenoids and polyketides
